(S)-allantoin degradation in Mytilinidion resinicola

Class: Nitrogen metabolism. Proteins placed by automatic annotation (unreviewed entries).

Sub-pathway: allantoate from (S)-allantoin
Step 1 of 1: allantoinase (EC 3.5.2.5). Genes: BDZ99DRAFT_211942 (A0A6A6XZZ0)
  (S)-allantoin + H2O = allantoate + H(+) [RHEA:17029]
